# Protein homeostasis > ubiquitin-proteasome system > ubiquitin-fold protein conjugation > ubiquitin conjugation (ubiquitylation) > ubiquitin-ligase E3 activities > RING-domain E3 ligase activities > RING-H2-class ligase activities > ubiquitin protein ligase (RIE1)

Organism: Spirodela polyrhiza
Source: MapMan bin assignment (PLAZA 5.0)

Genes assigned to this bin (6):
Spipo15G0036400 Spipo17G0016700 Spipo1G0099600 Spipo20G0014700 Spipo21G0008800 Spipo3G0020300

Identifier: 19.2.2.1.4.3.3.7
Parent bin: Protein homeostasis > ubiquitin-proteasome system > ubiquitin-fold protein conjugation > ubiquitin conjugation (ubiquitylation) > ubiquitin-ligase E3 activities > RING-domain E3 ligase activities > RING-H2-class ligase activities
